Adenosylcobalamin biosynthesis in Wenyingzhuangia fucanilytica

Class: Cofactor biosynthesis. Proteins placed by automatic annotation (unreviewed entries).

Sub-pathway: adenosylcobalamin from cob(II)yrinate a,c-diamide
Step 2 of 7: corrinoid adenosyltransferase (EC 2.5.1.17). Genes: AXE80_05385 (A0A1B1Y4N8)
  2 cob(II)alamin + reduced [electron-transfer flavoprotein] + 2 ATP = 2 adenosylcob(III)alamin + 2 triphosphate + oxidized [electron-transfer flavoprotein] + 3 H(+) [RHEA:28671]
  2 cob(II)yrinate a,c diamide + reduced [electron-transfer flavoprotein] + 2 ATP = 2 adenosylcob(III)yrinate a,c-diamide + 2 triphosphate + oxidized [electron-transfer flavoprotein] + 3 H(+) [RHEA:11528]
Step 5 of 7: adenosylcobinamide-phosphate guanylyltransferase (EC 2.7.7.62); adenosylcobinamide kinase (EC 2.7.1.156). Genes: AXE80_10565 (A0A1B1Y7E5)
  adenosylcob(III)inamide phosphate + GTP + H(+) = adenosylcob(III)inamide-GDP + diphosphate [RHEA:22712]
  adenosylcob(III)inamide + GTP = adenosylcob(III)inamide phosphate + GDP + H(+) [RHEA:15765]
  adenosylcob(III)inamide + ATP = adenosylcob(III)inamide phosphate + ADP + H(+) [RHEA:15769]
Step 7 of 7: adenosylcobinamide-GDP ribazoletransferase (EC 2.7.8.26). Genes: cobS (AXE80_10575, A0A1B1Y7H0)
  alpha-ribazole 5'-phosphate + adenosylcob(III)inamide-GDP = adenosylcob(III)alamin 5'-phosphate + GMP + H(+) [RHEA:23560]
  alpha-ribazole + adenosylcob(III)inamide-GDP = adenosylcob(III)alamin + GMP + H(+) [RHEA:16049]
